Organism: Megasphaera elsdenii DSM 20460, genome GCF_003010495.1 (Negativicutes); 7 of 11 orthologous groups of one pathway present.

- Cdd, Cytidine deaminase (COG0295; EC 3.5.4.5): C6362_RS01415 (WP_014014987.1, 128 aa)
  (1) cytidine + H2O + H(+) = uridine + NH4(+). (2) 2'-deoxycytidine + H2O + H(+) = 2'-deoxyuridine + NH4(+)
- SsnA, Cytosine deaminase (COG0402; EC 3.5.4.1): C6362_RS04365 (WP_014015539.1, 418 aa), C6362_RS04540 (WP_014015568.1, 445 aa), C6362_RS10550 (WP_014016681.1, 426 aa)
  cytosine + H2O + H(+) = uracil + NH4(+)
- Upp, Uracil phosphoribosyltransferase (COG0035; EC 2.4.2.9): C6362_RS08225 (WP_014017126.1, 207 aa)
  UMP + diphosphate = 5-phospho-alpha-D-ribose 1-diphosphate + uracil
- PyrR, Uracil phosphoribosyltransferase (COG2065; EC 2.4.2.9): C6362_RS06105 (WP_014015853.1, 177 aa)
  UMP + diphosphate = 5-phospho-alpha-D-ribose 1-diphosphate + uracil
- Udk, Uridine kinase (COG0572; EC 2.7.1.48): C6362_RS07810 (WP_014016178.1, 550 aa)
  (1) uridine + ATP = UMP + ADP + H(+). (2) cytidine + ATP = CMP + ADP + H(+)
- DeoA, Thymidine phosphorylase (COG0213; EC 2.4.2.4): C6362_RS09060 (WP_014016961.1, 434 aa)
  thymidine + phosphate = 2-deoxy-alpha-D-ribose 1-phosphate + thymine
- NrdA, Ribonucleotide reductase alpha subunit (COG0209; EC 1.17.4.1): C6362_RS06130 (WP_014015858.1, 760 aa)
  a 2'-deoxyribonucleoside 5'-diphosphate + [thioredoxin]-disulfide + H2O = a ribonucleoside 5'-diphosphate + [thioredoxin]-dithiol
Not found in this genome: NrdB (COG0208), Tdk (COG1435), Udp (COG2820), URH1 (COG1957)

Pathway or system: Pyrimidine salvage.
